Organism: Escherichia coli DORA_B_14
Category: Metabolite Pathway / Metabolic
Propagated by homology from SMP0000811

Description
There are various ways by which glutamate enters the cytoplasm in E.coli, such as through a glutamate:sodium symporter, glutamate / aspartate : H+ symporter GltP or a glutamate / aspartate ABC transporter. Similarly, there are various ways by which E. coli synthesizes glutamate from L-glutamine or oxoglutaric acid. L-glutamine, introduced into the cytoplasm by glutamine ABC transporter, can either interact with glutaminase resulting in ammonia and L-glutamic acid, or react with oxoglutaric acid, and hydrogen ion through an NADPH driven glutamate synthase resulting in L-glutamic acid. L-glutamic acid is metabolized into L-glutamine by reacting with ammonium through a ATP driven glutamine synthase. L-glutamic acid can also be metabolized into L-aspartic acid by reacting with oxalacetic acid through an aspartate transaminase resulting in an oxoglutaric acid and L-aspartic acid. L-aspartic acid is metabolized into fumaric acid through an aspartate ammonia-lyase. Fumaric acid can be introduced into the cytoplasm through 3 methods: dicarboxylate transporter, C4 dicarboxylate / C4 monocarboxylate transporter DauA, and C4 dicarboxylate / orotate:H+ symporter.

Genes in the diagram
gadB, gadA, gltS, gltP, dctA, ychM, dcuC, dcuA, dcuB, glsB, glsA, gdhA, aspA, gltB, gltD, glnA, aspC, glnQ, glnP, glnH, gltL, gltK, gltJ, gltI

Compounds and other labels in the diagram
4-(Glutamylamino) butanoate; Adenosine diphosphate; Adenosine triphosphate; Ammonia; Ammonium; Carbon dioxide; Fumaric acid; Glutaric acid; Hydrogen Ion; L-Aspartic acid; L-Glutamic acid; L-Glutamine; NADP; NADPH; Oxalacetic acid; Oxoglutaric acid; Phosphate; Sodium; Succinic acid; Water

References
PMID 9097039, PMID 9278503, PMID 16738553, PMID 18723842, PMID 6308576, PMID 8355660, PMID 6373501, PMID 3541901, PMID 2987841, PMID 7610040, PMID 12867478, PMID 1522060, PMID 1740158, PMID 8041620, PMID 1673677, PMID 3326786, PMID 2882477, PMID 6134228, PMID 2858855

Pathway: L-Glutamate Metabolism (SMP0537555)